Organism: Ostreococcus lucimarinus
Source: MapMan bin assignment (Mercator4 X4, Ensembl Plants 39)

Pex2 component (2):
- OSTLU_36679 (predicted protein)
- OSTLU_41926 (predicted protein)

Pex10 component (1):
- OSTLU_29380 (hypothetical protein)

MapMan bin: Protein translocation > peroxisome > importomer translocation system > receptor polyubiquitination system
Identifier: 23.4.1.4
Parent bin: Protein translocation > peroxisome > importomer translocation system
Child terms with annotated genes: Protein translocation > peroxisome > importomer translocation system > receptor polyubiquitination system > Pex2 component (2); Protein translocation > peroxisome > importomer translocation system > receptor polyubiquitination system > Pex10 component (1)
